# Protein homeostasis > autophagy > phagophore expansion > membrane shuttling > ATG9-2-18 membrane-recruiting complex

Organism: Eragrostis curvula
Source: MapMan bin assignment (PLAZA 5.0)

Protein homeostasis > autophagy > phagophore expansion > membrane shuttling > ATG9-2-18 membrane-recruiting complex > component ATG9 (1):
EJB05_07350

Protein homeostasis > autophagy > phagophore expansion > membrane shuttling > ATG9-2-18 membrane-recruiting complex > component ATG2 (1):
EJB05_45303

Protein homeostasis > autophagy > phagophore expansion > membrane shuttling > ATG9-2-18 membrane-recruiting complex > component ATG18 (7):
EJB05_19429, EJB05_33306, EJB05_16711, EJB05_35464, EJB05_51512, EJB05_16516, EJB05_33364

Identifier: 19.3.3.5.1
Parent bin: Protein homeostasis > autophagy > phagophore expansion > membrane shuttling
Child terms with annotated genes: Protein homeostasis > autophagy > phagophore expansion > membrane shuttling > ATG9-2-18 membrane-recruiting complex > component ATG9 (1); Protein homeostasis > autophagy > phagophore expansion > membrane shuttling > ATG9-2-18 membrane-recruiting complex > component ATG2 (1); Protein homeostasis > autophagy > phagophore expansion > membrane shuttling > ATG9-2-18 membrane-recruiting complex > component ATG18 (7)
